Organism: Trypanosoma cruzi strain CL Brener. Proteins placed by automatic annotation (unreviewed entries).

Sub-pathway: N-acetyl-alpha-D-glucosamine 1-phosphate from alpha-D-glucosamine 6-phosphate (route I)
Step 1 of 2: glucosamine-phosphate N-acetyltransferase (EC 2.3.1.4). Genes: Tc00.1047053511671.70 (Q4DGL9), Tc00.1047053508831.120 (Q4DX16)
  D-glucosamine 6-phosphate + acetyl-CoA = N-acetyl-D-glucosamine 6-phosphate + CoA + H(+) [RHEA:10292]
Step 2 of 2: phosphoacetylglucosamine mutase (EC 5.4.2.3). Genes: Tc00.1047053503733.70 (Q4DA33), Tc00.1047053508569.80 (Q4DHI5)
  N-acetyl-alpha-D-glucosamine 1-phosphate = N-acetyl-D-glucosamine 6-phosphate [RHEA:23804]

Not placed at a step:
Other members. Genes: Tc00.1047053506181.104 (Q4DHJ4), Tc00.1047053506177.100 (Q4DHT2)

Pathway: UDP-N-acetyl-alpha-D-glucosamine biosynthesis (nucleotide-sugar biosynthesis) in Trypanosoma cruzi strain CL Brener.
